Pathway: Sphingolipid signaling pathway - Pteronotus mesoamericanus (Parnell's mustached bat)
KEGG pathway ppam04071
Organism: Pteronotus mesoamericanus (Parnell's mustached bat) (Eukaryotes > Animals > Mammals > Chiroptera)
Projected from a reference pathway through KEGG orthologs, so not all of it need apply to this organism.
Class: Environmental Information Processing > Signal transduction

Interactions and regulation (reference wiring, genes placed by orthology)
  TNF activates TNFRSF1A.
  TNFRSF1A activates NSMAF and TRADD.
  TRADD activates TRAF2.
  TRAF2 indirectly activates SPHK2/SPHK1.
  NSMAF activates SMPD2.
  Peroxynitrite indirectly activates SMPD1.
  Adenosine activates ADORA1/BDKRB2/OPRD1.
  ADORA1/BDKRB2/OPRD1 activates GNAI1/GNAI3/GNAI2.
  GNAI1/GNAI3/GNAI2 activates PLCB2 group (PLCB2, PLCB3, PLCB4, PLCB1).
  PLCB2 group indirectly activates PRKCE.
  PRKCE activates SPHK2/SPHK1.
  FCER1A/MS4A2/FCER1G binds FYN.
  FYN activates GAB2.
  GAB2 activates PIK3CD group (PIK3CD, PIK3CA, PIK3CB, PIK3R3, PIK3R1, PIK3R2).
  PIK3CD group activates Phosphatidylinositol-3,4,5-trisphosphate.
  Phosphatidylinositol-3,4,5-trisphosphate activates PLD2/PLD1.
  PLD2/PLD1 activates SPHK2/SPHK1.
  N-Acylsphingosine activates CTSD, MAP3K5, PRKCZ and PPP2CB group (PPP2CB, PPP2CA, PPP2R1A, PPP2R1B, PPP2R2B, PPP2R2A, PPP2R2C, PPP2R2D, PPP2R3B, PPP2R3C, PPP2R3A, PPP2R5E, PPP2R5C, PPP2R5D, PPP2R5B, PPP2R5A).
  MAP3K5 activates MAPK9/MAPK8/MAPK10 and MAPK14 group (MAPK14, MAPK13, MAPK12, MAPK11).
  MAPK14 group indirectly activates BAX.
  MAPK14 group inhibits AKT1/AKT3/AKT2.
  AKT1/AKT3/AKT2 activates BCL2.
  BCL2 binds TP53.
  MAPK9/MAPK8/MAPK10 indirectly activates BAX.
  CTSD indirectly activates BID.
  BID activates BAX.
  PRKCZ inhibits AKT1/AKT3/AKT2.
  PPP2CB group inhibits AKT1/AKT3/AKT2 and BCL2 by dephosphorylation.
  129079861 [KNG]/129079863 [KNG] activates ADORA1/BDKRB2/OPRD1.
  MAPK3/MAPK1 activates SPHK2/SPHK1.
  Sphingosine 1-phosphate activates S1PR1, S1PR2, S1PR3, S1PR4 and S1PR5.
  S1PR2 activates GNAI1/GNAI3/GNAI2, 129078244 [GNAQ] and GNA12/GNA13.
  GNAI1/GNAI3/GNAI2 activates HRAS/KRAS/NRAS and PIK3CD group.
  HRAS/KRAS/NRAS activates RAF1.
  RAF1 activates MAP2K1/MAP2K2 by phosphorylation.
  MAP2K1/MAP2K2 activates MAPK3/MAPK1 by phosphorylation.
  PIK3CD group activates RAC1 group (RAC1, RAC2, RAC3, 129078413 [RAC1]).
  Phosphatidylinositol-3,4,5-trisphosphate activates PDPK1.
  PDPK1 activates AKT1/AKT3/AKT2.
  AKT1/AKT3/AKT2 activates NOS3 by phosphorylation.
  NOS3 activates Nitric oxide.
  PLCB2 group activates D-myo-Inositol 1,4,5-trisphosphate and Diacylglycerol.
  Diacylglycerol activates PRKCA/PRKCB/PRKCG.
  129078244 [GNAQ] activates PLCB2 group.
  GNA12/GNA13 activates RHOA/129074464 [RHOA]/129085967 [RHOA].
  RHOA/129074464 [RHOA]/129085967 [RHOA] activates ROCK1/ROCK2.
  ROCK1/ROCK2 activates PTEN and NFKB1/RELA.
  S1PR1 activates GNAI1/GNAI3/GNAI2.
  S1PR5 activates GNAI1/GNAI3/GNAI2 and GNA12/GNA13.
  S1PR3 activates GNAI1/GNAI3/GNAI2, 129078244 [GNAQ] and GNA12/GNA13.
  S1PR4 activates GNAI1/GNAI3/GNAI2 and GNA12/GNA13.

Genes
  SPTLC2 (129065864): serine palmitoyltransferase [K00654; EC 2.3.1.50]
  SPTLC3 (129070875): serine palmitoyltransferase [K00654; EC 2.3.1.50]
  SPTLC1 (129082345): serine palmitoyltransferase [K00654; EC 2.3.1.50]
  PIK3CD (129075675): phosphatidylinositol 4,5-bisphosphate 3-kinase catalytic subunit delta isoform isoform X1 [K00922; EC 2.7.1.153]
  PIK3CA (129076577): phosphatidylinositol 4,5-bisphosphate 3-kinase catalytic subunit alpha isoform [K00922; EC 2.7.1.153]
  PIK3CB (129088291): phosphatidylinositol 4,5-bisphosphate 3-kinase catalytic subunit beta isoform [K00922; EC 2.7.1.153]
  PTEN (129069750): phosphatidylinositol 3,4,5-trisphosphate 3-phosphatase and dual-specificity protein phosphatase PTEN [K01110; EC 3.1.3.16, 3.1.3.48, 3.1.3.67]
  PLD2 (129072342): phospholipase D2 [K01115; EC 3.1.4.4]
  PLD1 (129076361): phospholipase D1 isoform X1 [K01115; EC 3.1.4.4]
  CTSD (129068493): cathepsin D [K01379; EC 3.4.23.5]
  ACER1 (129061398): alkaline ceramidase [K01441; EC 3.5.1.23]
  ACER2 (129078348): alkaline ceramidase [K01441; EC 3.5.1.23]
  SGPL1 (129069912): sphinganine-1-phosphate aldolase [K01634; EC 4.1.2.27]
  BAX (129082924): apoptosis regulator BAX [K02159]
  BCL2 (129078764): apoptosis regulator Bcl-2 isoform X1 [K02161]
  NFKB1 (129085322): nuclear factor NF-kappa-B p105 subunit isoform X1 [K02580]
  PIK3R3 (129069407): phosphatidylinositol 3-kinase regulatory subunit gamma isoform X1 [K02649]
  PIK3R1 (129074590): phosphatidylinositol 3-kinase regulatory subunit alpha isoform X1 [K02649]
  PIK3R2 (129074969): phosphatidylinositol 3-kinase regulatory subunit beta [K02649]
  PRKCA (129070225): protein kinase C alpha type [K02677; EC 2.7.11.13]
  HRAS (129073113): GTPase HRas isoform X1 [K02833]
  TNF (129066972): tumor necrosis factor [K03156]
  TNFRSF1A (129071418): tumor necrosis factor receptor superfamily member 1A [K03158]
  TRADD (129075095): tumor necrosis factor receptor type 1-associated DEATH domain protein [K03171]
  TRAF2 (129079528): TNF receptor-associated factor 2 [K03173; EC 2.3.2.27]
  PPP2R1A (129081552): serine/threonine-protein phosphatase 2A 65 kDa regulatory subunit A alpha isoform [K03456]
  PPP2R1B (129086002): serine/threonine-protein phosphatase 2A 65 kDa regulatory subunit A beta isoform isoform X1 [K03456]
  129079861: kininogen-2-like isoform X1 [K03898]
  129079863: kininogen-1-like isoform X1 [K03898]
  BDKRB2 (129065694): B2 bradykinin receptor [K03916]
  OPRD1 (129069020): delta-type opioid receptor [K04213]
  ADORA1 (129072918): adenosine receptor A1 [K04265]
  S1PR1 (129063706): sphingosine 1-phosphate receptor 1 [K04288]
  S1PR3 (129082295): sphingosine 1-phosphate receptor 3 [K04290]
  S1PR2 (129061418): sphingosine 1-phosphate receptor 2 [K04292]
  S1PR4 (129074286): sphingosine 1-phosphate receptor 4 [K04293]
  S1PR5 (129061421): sphingosine 1-phosphate receptor 5 [K04295]
  GNA12 (129069895): guanine nucleotide-binding protein subunit alpha-12 [K04346]
  PPP2R2B (129066572): serine/threonine-protein phosphatase 2A 55 kDa regulatory subunit B beta isoform [K04354]
  PPP2R2A (129075024): serine/threonine-protein phosphatase 2A 55 kDa regulatory subunit B alpha isoform isoform X1 [K04354]
  PPP2R2C (129077675): protein phosphatase 2, regulatory subunit B, gamma isoform X1 [K04354]
  PPP2R2D (129079776): serine/threonine-protein phosphatase 2A 55 kDa regulatory subunit B delta isoform isoform X1 [K04354]
  RAF1 (129088423): RAF proto-oncogene serine/threonine-protein kinase isoform X1 [K04366; EC 2.7.11.1]
  MAP2K1 (129064157): dual specificity mitogen-activated protein kinase kinase 1 [K04368; EC 2.7.12.2]
  MAP2K2 (129078155): dual specificity mitogen-activated protein kinase kinase 2 [K04369; EC 2.7.12.2]
  MAPK3 (129078069): mitogen-activated protein kinase 3 [K04371; EC 2.7.11.24]
  MAPK1 (129086248): mitogen-activated protein kinase 1 [K04371; EC 2.7.11.24]
  PPP2CB (129064836): serine/threonine-protein phosphatase 2A catalytic subunit beta isoform [K04382; EC 3.1.3.16]
  PPP2CA (129066683): serine/threonine-protein phosphatase 2A catalytic subunit alpha isoform [K04382; EC 3.1.3.16]
  RAC1 (129068140): ras-related C3 botulinum toxin substrate 1 isoform X1 [K04392]
  129078413: ras-related C3 botulinum toxin substrate 1-like [K04392]
  MAP3K5 (129067800): mitogen-activated protein kinase kinase kinase 5 [K04426; EC 2.7.11.25]
  MAPK9 (129065007): mitogen-activated protein kinase 9 isoform X1 [K04440; EC 2.7.11.24]
  MAPK8 (129069687): mitogen-activated protein kinase 8 isoform X1 [K04440; EC 2.7.11.24]
  MAPK10 (129085376): mitogen-activated protein kinase 10 isoform X1 [K04440; EC 2.7.11.24]
  MAPK14 (129067412): mitogen-activated protein kinase 14 isoform X1 [K04441; EC 2.7.11.24]
  MAPK13 (129067413): mitogen-activated protein kinase 13 [K04441; EC 2.7.11.24]
  MAPK12 (129068299): mitogen-activated protein kinase 12 [K04441; EC 2.7.11.24]
  MAPK11 (129068300): mitogen-activated protein kinase 11 [K04441; EC 2.7.11.24]
  TP53 (129072290): cellular tumor antigen p53 [K04451]
  AKT1 (129066231): RAC-alpha serine/threonine-protein kinase [K04456; EC 2.7.11.1]
  AKT3 (129073033): RAC-gamma serine/threonine-protein kinase [K04456; EC 2.7.11.1]
  AKT2 (129076641): RAC-beta serine/threonine-protein kinase [K04456; EC 2.7.11.1]
  129074464: transforming protein RhoA-like isoform X1 [K04513]
  129085967: LOW QUALITY PROTEIN: transforming protein RhoA-like [K04513]
  RHOA (129087688): transforming protein RhoA [K04513]
  ROCK1 (129078629): rho-associated protein kinase 1 isoform X1 [K04514; EC 2.7.11.39]
  GNAI1 (129063302): guanine nucleotide-binding protein G(i) subunit alpha-1 [K04630]
  GNAI3 (129063882): guanine nucleotide-binding protein G(i) subunit alpha-3 [K04630]
  GNAI2 (129087786): guanine nucleotide-binding protein G(i) subunit alpha-2 [K04630]
  129078244: guanine nucleotide-binding protein G(q) subunit alpha [K04634]
  GNA13 (129070232): guanine nucleotide-binding protein subunit alpha-13 [K04639]
  CERS1 (129074982): sphingoid base N-stearoyltransferase [K04710; EC 2.3.1.299]
  DEGS2 (129066160): sphingolipid 4-desaturase/C4-monooxygenase [K04712; EC 1.14.19.17, 1.14.18.5]
  DEGS1 (129072997): sphingolipid 4-desaturase/C4-monooxygenase [K04712; EC 1.14.19.17, 1.14.18.5]
  SGMS1 (129069985): phosphatidylcholine:ceramide cholinephosphotransferase 1 [K04714; EC 2.7.8.27, 2.7.8.48, 3.1.4.62]
  SGMS2 (129085302): phosphatidylcholine:ceramide cholinephosphotransferase 2 isoform X1 [K04714; EC 2.7.8.27, 2.7.8.48, 3.1.4.62]
  SGPP1 (129065971): sphingosine-1-phosphate phosphatase 1 [K04716; EC 3.1.3.114]
  SGPP2 (129080616): sphingosine-1-phosphate phosphotase 2 [K04717; EC 3.1.3.114]
  SPHK2 (129082904): sphingosine kinase 2 [K04718; EC 2.7.1.91]
  SPHK1 (129086402): sphingosine kinase 1 [K04718; EC 2.7.1.91]
  BID (129081160): BH3-interacting domain death agonist [K04726]
  RELA (129068571): transcription factor p65 [K04735]
  ABCC1 (129083713): multidrug resistance-associated protein 1 [K05665; EC 7.6.2.3]
  FYN (129067708): tyrosine-protein kinase Fyn isoform X1 [K05703; EC 2.7.10.2]
  PLCB2 (129064066): 1-phosphatidylinositol 4,5-bisphosphate phosphodiesterase beta-2 [K05858; EC 3.1.4.11]
  PLCB3 (129068613): 1-phosphatidylinositol 4,5-bisphosphate phosphodiesterase beta-3 [K05858; EC 3.1.4.11]
  PLCB4 (129070855): 1-phosphatidylinositol 4,5-bisphosphate phosphodiesterase beta-4 isoform X1 [K05858; EC 3.1.4.11]
  PLCB1 (129070857): 1-phosphatidylinositol 4,5-bisphosphate phosphodiesterase beta-1 isoform X1 [K05858; EC 3.1.4.11]
  PDPK1 (129083615): 3-phosphoinositide-dependent protein kinase 1 isoform X1 [K06276; EC 2.7.11.1]
  KRAS (129084969): GTPase KRas isoform X1 [K07827]
  NRAS (129063946): GTPase NRas [K07828]
  RAC2 (129071250): ras-related C3 botulinum toxin substrate 2 [K07860]
  RAC3 (129086649): ras-related C3 botulinum toxin substrate 3 isoform X1 [K07861]
  FCER1G (129081927): high affinity immunoglobulin epsilon receptor subunit gamma [K07983]
  FCER1A (129062077): high affinity immunoglobulin epsilon receptor subunit alpha [K08089]
  MS4A2 (129062626): high affinity immunoglobulin epsilon receptor subunit beta [K08090]
  GAB2 (129072784): GRB2-associated-binding protein 2 [K08091]
  PPP2R3B (129079755): serine/threonine-protein phosphatase 2A regulatory subunit B'' subunit beta isoform X1 [K11583]
  PPP2R3C (129081448): serine/threonine-protein phosphatase 2A regulatory subunit B'' subunit gamma [K11583]
  PPP2R3A (129088187): serine/threonine-protein phosphatase 2A regulatory subunit B'' subunit alpha isoform X1 [K11583]
  PPP2R5E (129065975): serine/threonine-protein phosphatase 2A 56 kDa regulatory subunit epsilon isoform isoform X1 [K11584]
  PPP2R5C (129066207): serine/threonine-protein phosphatase 2A 56 kDa regulatory subunit gamma isoform isoform X1 [K11584]
  PPP2R5D (129067464): serine/threonine-protein phosphatase 2A 56 kDa regulatory subunit delta isoform [K11584]
  PPP2R5B (129068591): serine/threonine-protein phosphatase 2A 56 kDa regulatory subunit beta isoform isoform X1 [K11584]
  PPP2R5A (129081950): serine/threonine-protein phosphatase 2A 56 kDa regulatory subunit alpha isoform [K11584]
  ASAH1 (129064868): acid ceramidase [K12348; EC 3.5.1.23]
  ASAH2 (129069809): neutral ceramidase [K12349; EC 3.5.1.23]
  SMPD1 (129076400): sphingomyelin phosphodiesterase [K12350; EC 3.1.4.12]
  SMPD2 (129067696): sphingomyelin phosphodiesterase 2 [K12351; EC 3.1.4.12]
  NOS3 (129086753): nitric oxide synthase, endothelial [K13242; EC 1.14.13.39]
  ROCK2 (129067577): rho-associated protein kinase 2 isoform X1 [K17388; EC 2.7.11.39]
  PRKCE (129065757): protein kinase C epsilon type isoform X1 [K18050; EC 2.7.11.13]
  PRKCZ (129079095): protein kinase C zeta type isoform X1 [K18952; EC 2.7.11.13]
  NSMAF (129084154): factor associated with neutral sphingomyelinase activation [K18953]
  PRKCB (129076731): protein kinase C beta type isoform X1 [K19662; EC 2.7.11.13]
  PRKCG (129081586): protein kinase C gamma type isoform X1 [K19663; EC 2.7.11.13]
  CERS6 (129061757): sphingoid base N-palmitoyltransferase [K23727; EC 2.3.1.291]
  CERS5 (129084856): sphingoid base N-palmitoyltransferase [K23727; EC 2.3.1.291]
  CERS2 (129062307): very-long-chain ceramide synthase [K24621; EC 2.3.1.297]
  CERS4 (129078574): very-long-chain ceramide synthase [K24621; EC 2.3.1.297]
  CERS3 (129061294): very-long-chain ceramide synthase / ultra-long-chain ceramide synthase [K24622; EC 2.3.1.297, 2.3.1.298]
  SPTSSB (129073179): serine palmitoyltransferase small subunit [K26384]
  SPTSSA (129074199): serine palmitoyltransferase small subunit [K26384]
